Organism: Pseudidiomarina aestuarii. Proteins placed by automatic annotation (unreviewed entries).

Member: anhydro-N-acetylmuramic acid kinase (EC 2.7.1.170). Genes: anmK (CWE22_11550, A0A7Z7EST4)
  1,6-anhydro-N-acetyl-beta-muramate + ATP + H2O = N-acetyl-D-muramate 6-phosphate + ADP + H(+) [RHEA:24952]
Member: UDP-N-acetylmuramate L-alanyl-gamma-D-glutamyl-meso-2,6-diaminoheptanedioate ligase (EC 6.3.2.45). Genes: mpl (CWE22_11440, A0A7Z6ZRN6)
  UDP-N-acetyl-alpha-D-muramate + L-alanyl-gamma-D-glutamyl-meso-2,6-diaminopimelate + ATP = UDP-N-acetyl-alpha-D-muramoyl-L-alanyl-gamma-D-glutamyl-meso-2,6-diaminopimelate + ADP + phosphate + H(+) [RHEA:29563]
Other members. Genes: nagZ (CWE22_11800, A0A7Z6ZRG6)

Pathway: peptidoglycan recycling (cell wall biogenesis) in Pseudidiomarina aestuarii.
